L-serine biosynthesis in Labrus bergylta

Class: Amino-acid biosynthesis. Proteins placed by automatic annotation (unreviewed entries).

Sub-pathway: L-serine from 3-phospho-D-glycerate
Step 1 of 3: phosphoglycerate dehydrogenase (EC 1.1.1.95). Genes: ENSLBEG00000017221.1 (A0A3Q3FRK6)
  (2R)-3-phosphoglycerate + NAD(+) = 3-phosphooxypyruvate + NADH + H(+) [RHEA:12641]
Step 2 of 3: phosphoserine transaminase (EC 2.6.1.52). Genes: ENSLBEG00000014669.1 (A0A3Q3MFP5)
  O-phospho-L-serine + 2-oxoglutarate = 3-phosphooxypyruvate + L-glutamate [RHEA:14329]
  4-(phosphooxy)-L-threonine + 2-oxoglutarate = (R)-3-hydroxy-2-oxo-4-phosphooxybutanoate + L-glutamate [RHEA:16573]
Step 3 of 3: phosphoserine phosphatase (EC 3.1.3.3). Genes: ENSLBEG00000026587.1 (A0A3Q3GN66)
  O-phospho-L-serine + H2O = L-serine + phosphate [RHEA:21208]
  O-phospho-D-serine + H2O = D-serine + phosphate [RHEA:24873]
